Aminoacyl-tRNA biosynthesis - Xylella taiwanensis
KEGG pathway xtw00970
Organism: Xylella taiwanensis (Prokaryotes > Bacteria > other Gammaproteobacteria > Xylella)
Derived from the reference map by orthology, which does not show that the pathway is active here.
Class: Genetic Information Processing > Translation

Reactions
  L-Tyrosine => L-Tyrosyl-tRNA(Tyr). ATP + L-Tyrosine + tRNA(Tyr) <=> AMP + Diphosphate + L-Tyrosyl-tRNA(Tyr) (R02918, EC 6.1.1.1). Catalysed by tyrosyl-tRNA synthetase: AB672_00735.
  L-Alanine => L-Alanyl-tRNA. ATP + L-Alanine + tRNA(Ala) <=> AMP + Diphosphate + L-Alanyl-tRNA (R03038, EC 6.1.1.7). Catalysed by alanyl-tRNA synthetase: AB672_00525.
  L-Arginine => L-Arginyl-tRNA(Arg). ATP + L-Arginine + tRNA(Arg) <=> AMP + Diphosphate + L-Arginyl-tRNA(Arg) (R03646, EC 6.1.1.19). Catalysed by arginyl-tRNA synthetase: argS (AB672_00645).
  L-Asparagine => L-Asparaginyl-tRNA(Asn). ATP + L-Asparagine + tRNA(Asn) <=> AMP + Diphosphate + L-Asparaginyl-tRNA(Asn) (R03648, EC 6.1.1.22). Catalysed by asparaginyl-tRNA synthetase: AB672_10095.
  L-Cysteine => L-Cysteinyl-tRNA(Cys). ATP + L-Cysteine + tRNA(Cys) <=> AMP + Diphosphate + L-Cysteinyl-tRNA(Cys) (R03650, EC 6.1.1.16). Catalysed by cysteinyl-tRNA synthetase: AB672_01665.
  L-Glutamine => Glutaminyl-tRNA. ATP + L-Glutamine + tRNA(Gln) <=> AMP + Diphosphate + Glutaminyl-tRNA (R03652, EC 6.1.1.18). Catalysed by glutaminyl-tRNA synthetase: AB672_03725.
  Glycine => Glycyl-tRNA(Gly). ATP + Glycine + tRNA(Gly) <=> AMP + Diphosphate + Glycyl-tRNA(Gly) (R03654, EC 6.1.1.14). Catalysed by glycyl-tRNA synthetase alpha chain: AB672_06635; glycyl-tRNA synthetase beta chain: AB672_06630.
  L-Histidine => L-Histidyl-tRNA(His). ATP + L-Histidine + tRNA(His) <=> AMP + Diphosphate + L-Histidyl-tRNA(His) (R03655, EC 6.1.1.21). Catalysed by histidyl-tRNA synthetase: AB672_07290.
  L-Isoleucine => L-Isoleucyl-tRNA(Ile). ATP + L-Isoleucine + tRNA(Ile) <=> AMP + Diphosphate + L-Isoleucyl-tRNA(Ile) (R03656, EC 6.1.1.5). Catalysed by isoleucyl-tRNA synthetase: AB672_04395.
  L-Leucine => L-Leucyl-tRNA. ATP + L-Leucine + tRNA(Leu) <=> AMP + Diphosphate + L-Leucyl-tRNA (R03657, EC 6.1.1.4). Catalysed by leucyl-tRNA synthetase: leuS (AB672_06895).
  L-Lysine => L-Lysyl-tRNA. ATP + L-Lysine + tRNA(Lys) <=> AMP + Diphosphate + L-Lysyl-tRNA (R03658, EC 6.1.1.6). Catalysed by lysyl-tRNA synthetase, class II: AB672_02605.
  L-Methionyl-tRNA + 10-Formyltetrahydrofolate <=> Tetrahydrofolate + N-Formylmethionyl-tRNA (R03940, EC 2.1.2.9). Catalysed by methionyl-tRNA formyltransferase: AB672_02410.
  L-Phenylalanine => L-Phenylalanyl-tRNA(Phe). ATP + L-Phenylalanine + tRNA(Phe) <=> AMP + Diphosphate + L-Phenylalanyl-tRNA(Phe) (R03660, EC 6.1.1.20). Catalysed by phenylalanyl-tRNA synthetase alpha chain: AB672_11695; phenylalanyl-tRNA synthetase beta chain: AB672_11690.
  L-Proline => L-Prolyl-tRNA(Pro). ATP + L-Proline + tRNA(Pro) <=> AMP + Diphosphate + L-Prolyl-tRNA(Pro) (R03661, EC 6.1.1.15). Catalysed by prolyl-tRNA synthetase: AB672_09295.
  L-Serine => L-Seryl-tRNA(Ser). ATP + L-Serine + tRNA(Ser) <=> AMP + Diphosphate + L-Seryl-tRNA(Ser) (R03662, EC 6.1.1.11). Catalysed by seryl-tRNA synthetase: AB672_07565.
  L-Threonine => L-Threonyl-tRNA(Thr). ATP + L-Threonine + tRNA(Thr) <=> AMP + Diphosphate + L-Threonyl-tRNA(Thr) (R03663, EC 6.1.1.3). Catalysed by threonyl-tRNA synthetase: AB672_11715.
  L-Tryptophan => L-Tryptophanyl-tRNA(Trp). ATP + L-Tryptophan + tRNA(Trp) <=> AMP + Diphosphate + L-Tryptophanyl-tRNA(Trp) (R03664, EC 6.1.1.2). Catalysed by tryptophanyl-tRNA synthetase: AB672_09375.
  L-Valine => L-Valyl-tRNA(Val). ATP + L-Valine + tRNA(Val) <=> AMP + Diphosphate + L-Valyl-tRNA(Val) (R03665, EC 6.1.1.9). Catalysed by valyl-tRNA synthetase: AB672_00565.
  L-Aspartate => L-Aspartyl-tRNA(Asp). tRNA(Asp) + L-Aspartate + ATP <=> L-Aspartyl-tRNA(Asp) + Diphosphate + AMP (R05577, EC 6.1.1.12). Catalysed by aspartyl-tRNA synthetase: AB672_06475.
  L-Glutamate => L-Glutamyl-tRNA(Glu). tRNA(Glu) + L-Glutamate + ATP <=> L-Glutamyl-tRNA(Glu) + Diphosphate + AMP (R05578, EC 6.1.1.17). Catalysed by glutamyl-tRNA synthetase: AB672_11395.
  L-Serine => L-Seryl-tRNA(Sec). ATP + L-Serine + tRNA(Sec) <=> AMP + Diphosphate + L-Seryl-tRNA(Sec) (R08218, EC 6.1.1.11). Catalysed by seryl-tRNA synthetase: AB672_07565.

Other genes on the map
  AB672_00285: tRNA-Ala [K14218]
  AB672_00745: tRNA-Ala [K14218]
  AB672_02215: tRNA-Ala [K14218]
  AB672_00990: tRNA-Ala [K14218]
  AB672_00260: tRNA-Arg [K14219]
  AB672_11060: tRNA-Arg [K14219]
  AB672_05510: tRNA-Arg [K14219]
  AB672_10170: tRNA-Arg [K14219]
  AB672_09150: tRNA-Asn [K14220]
  AB672_03040: tRNA-Asp [K14221]
  AB672_04930: tRNA-Cys [K14222]
  AB672_10470: tRNA-Gln [K14223]
  AB672_09520: tRNA-Gln [K14223]
  AB672_02210: tRNA-Glu [K14224]
  AB672_01040: tRNA-Glu [K14224]
  AB672_11560: tRNA-Gly [K14225]
  AB672_05540: tRNA-Gly [K14225]
  AB672_10440: tRNA-Gly [K14225]
  AB672_04935: tRNA-Gly [K14225]
  AB672_11065: tRNA-His [K14226]
  AB672_00290: tRNA-Ile [K14227]
  AB672_00750: tRNA-Ile [K14227]
  AB672_01455: tRNA-Leu [K14228]
  AB672_02205: tRNA-Leu [K14228]
  AB672_02990: tRNA-Leu [K14228]
  AB672_02650: tRNA-Leu [K14228]
  AB672_03005: tRNA-Leu [K14228]
  AB672_11070: tRNA-Lys [K14229]
  AB672_06465: tRNA-Lys [K14229]
  AB672_09515: tRNA-Met [K14230]
  AB672_00090: tRNA-Met [K14230]
  AB672_01075: tRNA-Met [K14230]
  AB672_01390: tRNA-Phe [K14231]
  AB672_11245: tRNA-Pro [K14232]
  AB672_11055: tRNA-Pro [K14232]
  AB672_11675: tRNA-Pro [K14232]
  AB672_05385: tRNA-Ser [K14233]
  AB672_00535: tRNA-Ser [K14233]
  AB672_08770: tRNA-Ser [K14233]
  AB672_05855: tRNA-Ser [K14233]
  AB672_05560: tRNA-Thr [K14234]
  AB672_10435: tRNA-Thr [K14234]
  AB672_04410: tRNA-Thr [K14234]
  AB672_10425: tRNA-Trp [K14235]
  AB672_10445: tRNA-Tyr [K14236]
  AB672_03035: tRNA-Val [K14237]
  AB672_04100: tRNA-Val [K14237]
  AB672_09755: tRNA-Val [K14237]
